AGORA2 Lactobacillus casei ERR2221291: genome-scale metabolic model of Lactobacillus casei ERR2221291 (version 2.01)
AGORA2 reconstructs the metabolism of human-associated microbes: drafts from KBase/ModelSEED refined with the DEMETER pipeline (Heinken et al. 2023, PMID 36658342).

The model has 1126 reactions, 1000 metabolites and 739 genes. Metabolites by compartment: cytoplasm 853, extracellular 147.
Reactions are grouped by the subsystem they have in other AGORA2 strains.

Subsystems (reactions, genes):
- Exchange/demand reaction: 162, 114
- Transport, extracellular: 157, 180
- Glycerophospholipid metabolism: 111, 18
- Fatty acid synthesis: 103, 7
- Nucleotide interconversion: 55, 31
- Cell wall biosynthesis: 49, 25
- Glycolysis/gluconeogenesis: 31, 43
- Pyrimidine synthesis: 23, 14
- Pentose phosphate pathway: 23, 37
- Valine, leucine, and isoleucine metabolism: 19, 10
- Starch and sucrose metabolism: 19, 13
- Ubiquinone and other terpenoid-quinone biosynthesis: 18, 1
- Pyruvate metabolism: 18, 24
- Peptide metabolism: 18, 3
- Methionine and cysteine metabolism: 15, 14
- Folate metabolism: 13, 6
- Glycine, serine, alanine, and threonine metabolism: 13, 11
- Galactose metabolism: 12, 12
- Aminosugar metabolism: 12, 12
- Purine synthesis: 11, 13
- Histidine metabolism: 11, 13
- Vitamin B12 metabolism: 10, 1
- Inositol phosphate metabolism: 9, 6
- Purine catabolism: 9, 9
- Arginine and proline metabolism: 9, 14
- Fatty acid oxidation: 9, 5
- Thiamine metabolism: 9, 7
- Phenylalanine metabolism: 9, 6
- Citric acid cycle: 9, 7
- NAD metabolism: 9, 7
- CoA synthesis: 8, 6
- Alanine and aspartate metabolism: 8, 9
- Fructose and mannose metabolism: 8, 29
- Tryptophan metabolism: 7, 6
- Lysine metabolism: 7, 5
- Plant polysaccharide degradation: 7, 15
- Vitamin B6 metabolism: 6, 4
- Glutamate metabolism: 6, 6
- Terpenoid backbone biosynthesis: 6, 4
- Pyrimidine catabolism: 6, 4
- Heme synthesis: 6, 1
- Glyoxylate and dicarboxylate metabolism: 6, 4
- Pentose and glucuronate interconversions: 5, 4
- Cholesterol metabolism: 5, 5
- Squalene and cholesterol synthesis: 5, 5
- Propanoate metabolism: 4, 5
- Urea cycle: 4, 3
- Nucleotide salvage pathway: 4, 4
- Glutathione metabolism: 4, 4
- Respiration: 4, 13
- Vitamin B2 metabolism: 4, 4
- Butanoate metabolism: 3, 3
- Tetrahydrobiopterin metabolism: 3, 1
- Benzoate degradation: 2, 3
- Aminobenzoate degradation: 2, 0
- Nucleotide sugar metabolism: 2, 2
- tRNA Charging: 2, 1
- Lipopolysaccharide biosynthesis: 2, 2
- Unassigned: 2, 4
- ROS detoxification: 2, 3
- Methane metabolism: 1, 1
- Ascorbate and aldarate metabolism: 1, 2
- Biotin metabolism: 1, 2
- Miscellaneous: 1, 1
- Biosynthesis of siderophore group nonribosomal peptides: 1, 1
- Oxidative phosphorylation: 1, 2
- Lipoate metabolism: 1, 1
- Others: 1, 1
- Sulfur metabolism: 1, 2
- Tyrosine metabolism: 1, 6
- Reactions with no subsystem: 1, 0